EMBL GEMs Rhizobacter gummiphilus NS21: Membrane Lipid Metabolism
Organism: Rhizobacter gummiphilus NS21
54 reactions and 45 genes.
The model file names no subsystems; reactions are grouped by the subsystem or pathway that their identifiers have in BiGG, VMH, KEGG or MetaCyc, so a group may be only a fragment of its pathway.

1. Acyl-CoA dehydrogenase (butanoyl-CoA), EC 1.3.99.3
   Butanoyl-CoA + FAD <=> Crotonoyl-CoA + FADH2  (cytosol)
   Genes: WP_085749006.1 or WP_085749488.1 or WP_085749740.1 or WP_085749952.1 or WP_085749973.1 or WP_085750980.1 or WP_085752828.1 or WP_085753081.1

2. 3-hydroxyacyl-CoA dehydratase (3-hydroxybutanoyl-CoA), EC 4.2.1.55
   (S)-3-Hydroxybutanoyl-CoA <=> Crotonoyl-CoA + H2O  (cytosol)
   Genes: WP_085749277.1 or WP_085749515.1 or WP_085749744.1 or WP_085749990.1 or WP_085749992.1 or WP_085749998.1 or WP_085750805.1 or WP_085752045.1 or WP_085754026.1

3. Acyl-CoA dehydrogenase (hexanoyl-CoA), EC 1.3.99.3
   FAD + Hexanoyl-CoA (n-C6:0CoA) <=> FADH2 + Trans-Hex-2-enoyl-CoA  (cytosol)
   Genes: WP_085749006.1 or WP_085749488.1 or WP_085749740.1 or WP_085749952.1 or WP_085749973.1 or WP_085750980.1 or WP_085752828.1 or WP_085753081.1

4. 3-hydroxyacyl-CoA dehydratase (3-hydroxyhexanoyl-CoA), EC 4.2.1.74
   (S)-3-Hydroxyhexanoyl-CoA <=> H2O + Trans-Hex-2-enoyl-CoA  (cytosol)
   Genes: WP_085749277.1 or WP_085749744.1 or WP_085749990.1 or WP_085749992.1 or WP_085749998.1 or WP_085750805.1 or WP_085751109.1 or WP_085752045.1 or WP_085754026.1

5. Acyl-CoA dehydrogenase (octanoyl-CoA), EC 1.3.99.3
   FAD + Octanoyl-CoA (n-C8:0CoA) <=> FADH2 + Trans-Oct-2-enoyl-CoA  (cytosol)
   Genes: WP_085749006.1 or WP_085749488.1 or WP_085749740.1 or WP_085749952.1 or WP_085749973.1 or WP_085750980.1 or WP_085752828.1

6. 3-hydroxyacyl-CoA dehydratase (3-hydroxyoctanoyl-CoA), EC 4.2.1.74
   (S)-3-Hydroxyoctanoyl-CoA <=> H2O + Trans-Oct-2-enoyl-CoA  (cytosol)
   Genes: WP_085749277.1 or WP_085749744.1 or WP_085749990.1 or WP_085749992.1 or WP_085749998.1 or WP_085750805.1 or WP_085751109.1 or WP_085752045.1 or WP_085754026.1

7. Acyl-CoA dehydrogenase (dodecanoyl-CoA), EC 1.3.99.3
   Dodecanoyl-CoA (n-C12:0CoA) + FAD => Trans-Dodec-2-enoyl-CoA + FADH2  (cytosol)
   Genes: WP_085749006.1 or WP_085749488.1 or WP_085749740.1 or WP_085749952.1 or WP_085749973.1 or WP_085750980.1 or WP_085752828.1

8. 3-hydroxyacyl-CoA dehydratase (3-hydroxydodecanoyl-CoA), EC 4.2.1.74
   (S)-3-Hydroxydodecanoyl-CoA <=> Trans-Dodec-2-enoyl-CoA + H2O  (cytosol)
   Genes: WP_085749277.1 or WP_085749744.1 or WP_085749990.1 or WP_085749992.1 or WP_085749998.1 or WP_085750805.1 or WP_085752045.1 or WP_085754026.1

9. Acyl-CoA dehydrogenase (tetradecanoyl-CoA), EC 1.3.99.3
   FAD + Tetradecanoyl-CoA (n-C14:0CoA) <=> FADH2 + Trans-Tetradec-2-enoyl-CoA  (cytosol)
   Genes: WP_085749006.1 or WP_085749488.1 or WP_085749740.1 or WP_085749952.1 or WP_085749973.1 or WP_085750980.1 or WP_085752828.1

10. 3-cis-2-trans-enoyl-CoA isomerase, EC 5.3.3.8
   Tetradecenoyl-CoA (n-C14:1CoA) <=> Trans-Tetradec-2-enoyl-CoA  (cytosol)
   Genes: WP_085749277.1 or WP_085749744.1 or WP_085749990.1 or WP_085749992.1 or WP_085750805.1 or WP_085752045.1 or WP_085752270.1 or WP_085754026.1

11. 3-hydroxyacyl-CoA dehydratase (3-hydroxytetradecanoyl-CoA), EC 4.2.1.74
   (S)-3-Hydroxytetradecanoyl-CoA <=> H2O + Trans-Tetradec-2-enoyl-CoA  (cytosol)
   Genes: WP_085749277.1 or WP_085749744.1 or WP_085749990.1 or WP_085749992.1 or WP_085749998.1 or WP_085750805.1 or WP_085751109.1 or WP_085752045.1 or WP_085754026.1

12. Acyl-CoA dehydrogenase (octadecanoyl-CoA)
   FAD + Stearoyl-CoA (n-C18:0CoA) <=> FADH2 + Trans-Octadec-2-enoyl-CoA  (cytosol)
   Genes: WP_085749006.1 or WP_085749488.1 or WP_085749740.1 or WP_085749952.1 or WP_085749973.1 or WP_085750980.1 or WP_085752828.1

13. 3-cis-2-trans-enoyl-CoA isomerase, EC 5.3.3.8
   Octadecenoyl-CoA (n-C18:1CoA) <=> Trans-Octadec-2-enoyl-CoA  (cytosol)
   Genes: WP_085749277.1 or WP_085749744.1 or WP_085749990.1 or WP_085749992.1 or WP_085750805.1 or WP_085752045.1 or WP_085752270.1 or WP_085754026.1

14. 3-hydroxyacyl-CoA dehydratase (3-hydroxyoctadecanoyl-CoA), EC 4.2.1.134
   (S)-3-Hydroxyoctadecanoyl-CoA <=> H2O + Trans-Octadec-2-enoyl-CoA  (cytosol)
   Genes: WP_085749277.1 or WP_085749744.1 or WP_085749990.1 or WP_085749992.1 or WP_085750805.1 or WP_085752045.1 or WP_085754026.1

15. 3-cis-2-trans-enoyl-CoA isomerase, EC 5.3.3.8
   Hexadecenoyl-CoA (n-C16:1CoA) <=> Trans-Hexadec-2-enoyl-CoA  (cytosol)
   Genes: WP_085749277.1 or WP_085749744.1 or WP_085749990.1 or WP_085749992.1 or WP_085750805.1 or WP_085752045.1 or WP_085752270.1 or WP_085754026.1

16. Acyl-CoA dehydrogenase (hexadecanoyl-CoA), EC 1.3.99.3
   FAD + Palmitoyl-CoA (n-C16:0CoA) <=> FADH2 + Trans-Hexadec-2-enoyl-CoA  (cytosol)
   Genes: WP_085749006.1 or WP_085749488.1 or WP_085749740.1 or WP_085749952.1 or WP_085749973.1 or WP_085750980.1 or WP_085752828.1

17. 3-hydroxyacyl-CoA dehydratase (3-hydroxyhexadecanoyl-CoA), EC 4.2.1.74
   (S)-3-Hydroxyhexadecanoyl-CoA <=> H2O + Trans-Hexadec-2-enoyl-CoA  (cytosol)
   Genes: WP_085749277.1 or WP_085749744.1 or WP_085749990.1 or WP_085749992.1 or WP_085749998.1 or WP_085750805.1 or WP_085751109.1 or WP_085752045.1 or WP_085754026.1

18. Acetyl-CoA C-acetyltransferase, EC 2.3.1.9
   2 Acetyl-CoA <=> Acetoacetyl-CoA + CoA  (cytosol)
   Genes: WP_085749514.1 or WP_085749743.1 or WP_085749989.1 or WP_085749994.1 or WP_085750567.1 or WP_085751865.1 or WP_085753183.1 or WP_085753464.1

19. 3-hydroxyacyl-CoA dehydrogenase (acetoacetyl-CoA), EC 1.1.1.35
   Acetoacetyl-CoA + H+ + NADH <=> (S)-3-Hydroxybutanoyl-CoA + NAD+  (cytosol)
   Genes: WP_085749992.1 or WP_085751652.1

20. 3-hydroxyacyl-CoA dehydrogenase (acetoacetyl-CoA), EC 1.1.1.35
   (S)-3-Hydroxybutanoyl-CoA + NAD+ => Acetoacetyl-CoA + H+ + NADH  (cytosol)
   Genes: WP_085749515.1 or WP_085749992.1 or WP_085751214.1 or WP_085752270.1

21. 3-ketoacyl-CoA thiolase, EC 2.3.1.9
   Acetoacetyl-CoA + CoA => 2 Acetyl-CoA  (cytosol)
   Genes: WP_085749761.1 or WP_085749994.1

22. Acetyl-CoA C-acyltransferase (butanoyl-CoA) (r), EC 2.3.1.9
   Acetyl-CoA + Butanoyl-CoA <=> 3-Oxohexanoyl-CoA + CoA  (cytosol)
   Genes: WP_085749743.1 or WP_085749989.1 or WP_085749994.1 or WP_085753183.1

23. 3-hydroxyacyl-CoA dehydrogenase (3-oxohexanoyl-CoA), EC 1.1.1.35
   3-Oxohexanoyl-CoA + H+ + NADH <=> (S)-3-Hydroxyhexanoyl-CoA + NAD+  (cytosol)
   Genes: WP_085749742.1 or WP_085749992.1 or WP_085751652.1

24. 3-hydroxyacyl-CoA dehydrogenase (3-oxohexanoyl-CoA), EC 1.1.1.35
   (S)-3-Hydroxyhexanoyl-CoA + NAD+ => 3-Oxohexanoyl-CoA + H+ + NADH  (cytosol)
   Genes: WP_085749992.1 or WP_085751214.1 or WP_085752270.1

25. Acetyl-CoA C-acyltransferase (hexanoyl-CoA) (r), EC 2.3.1.9
   Acetyl-CoA + Hexanoyl-CoA (n-C6:0CoA) <=> 3-Oxooctanoyl-CoA + CoA  (cytosol)
   Genes: WP_085749743.1 or WP_085749989.1 or WP_085749994.1 or WP_085753183.1

26. 3-hydroxyacyl-CoA dehydrogenase (3-oxooctanoyl-CoA), EC 1.1.1.35
   3-Oxooctanoyl-CoA + H+ + NADH <=> (S)-3-Hydroxyoctanoyl-CoA + NAD+  (cytosol)
   Genes: WP_085749742.1 or WP_085749992.1 or WP_085751652.1

27. 3-hydroxyacyl-CoA dehydrogenase (3-oxooctanoyl-CoA), EC 1.1.1.35
   (S)-3-Hydroxyoctanoyl-CoA + NAD+ => 3-Oxooctanoyl-CoA + H+ + NADH  (cytosol)
   Genes: WP_085749992.1 or WP_085751214.1 or WP_085752270.1

28. Acetyl-CoA C-acyltransferase (octanoyl-CoA) (r), EC 2.3.1.9
   Acetyl-CoA + Octanoyl-CoA (n-C8:0CoA) <=> 3-Oxodecanoyl-CoA + CoA  (cytosol)
   Genes: WP_085749743.1 or WP_085749989.1 or WP_085749994.1 or WP_085753183.1

29. 3-hydroxyacyl-CoA dehydrogenase (3-oxodecanoyl-CoA), EC 1.1.1.35
   3-Oxodecanoyl-CoA + H+ + NADH <=> (S)-3-Hydroxydecanoyl-CoA + NAD+  (cytosol)
   Genes: WP_085749742.1 or WP_085749992.1 or WP_085751652.1

30. 3-hydroxyacyl-CoA dehydratase (3-hydroxydecanoyl-CoA), EC 4.2.1.74
   (S)-3-Hydroxydecanoyl-CoA <=> Trans-Dec-2-enoyl-CoA + H2O  (cytosol)
   Genes: WP_085749277.1 or WP_085749744.1 or WP_085749990.1 or WP_085749992.1 or WP_085749998.1 or WP_085750805.1 or WP_085751109.1 or WP_085752045.1 or WP_085754026.1

31. Acyl-CoA dehydrogenase (decanoyl-CoA), EC 1.3.99.3
   Decanoyl-CoA (n-C10:0CoA) + FAD <=> Trans-Dec-2-enoyl-CoA + FADH2  (cytosol)
   Genes: WP_085749006.1 or WP_085749488.1 or WP_085749740.1 or WP_085749952.1 or WP_085749973.1 or WP_085750980.1 or WP_085752828.1

32. 3-hydroxyacyl-CoA dehydrogenase (3-oxodecanoyl-CoA), EC 1.1.1.35
   (S)-3-Hydroxydecanoyl-CoA + NAD+ => 3-Oxodecanoyl-CoA + H+ + NADH  (cytosol)
   Genes: WP_085749992.1 or WP_085751214.1 or WP_085752270.1

33. Acetyl-CoA C-acyltransferase (dodecanoyl-CoA) (r), EC 2.3.1.9
   Acetyl-CoA + Dodecanoyl-CoA (n-C12:0CoA) <=> 3-Oxotetradecanoyl-CoA + CoA  (cytosol)
   Genes: WP_085749743.1 or WP_085749989.1 or WP_085749994.1 or WP_085753183.1

34. 3-hydroxyacyl-CoA dehydrogenase (3-oxotetradecanoyl-CoA), EC 1.1.1.35
   3-Oxotetradecanoyl-CoA + H+ + NADH <=> (S)-3-Hydroxytetradecanoyl-CoA + NAD+  (cytosol)
   Genes: WP_085749742.1 or WP_085749992.1 or WP_085751652.1

35. 3-hydroxyacyl-CoA dehydrogenase (3-oxotetradecanoyl-CoA), EC 1.1.1.35
   (S)-3-Hydroxytetradecanoyl-CoA + NAD+ => 3-Oxotetradecanoyl-CoA + H+ + NADH  (cytosol)
   Genes: WP_085749992.1 or WP_085751214.1 or WP_085752270.1

36. Acetyl-CoA C-acyltransferase (tetradecanoyl-CoA) (r), EC 2.3.1.9
   Acetyl-CoA + Tetradecanoyl-CoA (n-C14:0CoA) <=> 3-Oxohexadecanoyl-CoA + CoA  (cytosol)
   Genes: WP_085749743.1 or WP_085749989.1 or WP_085749994.1 or WP_085753183.1

37. 3-hydroxyacyl-CoA dehydrogenase (3-oxohexadecanoyl-CoA), EC 1.1.1.35
   3-Oxohexadecanoyl-CoA + H+ + NADH <=> (S)-3-Hydroxyhexadecanoyl-CoA + NAD+  (cytosol)
   Genes: WP_085749742.1 or WP_085749992.1 or WP_085751652.1

38. 3-hydroxyacyl-CoA dehydrogenase (3-oxohexadecanoyl-CoA), EC 1.1.1.35
   (S)-3-Hydroxyhexadecanoyl-CoA + NAD+ => 3-Oxohexadecanoyl-CoA + H+ + NADH  (cytosol)
   Genes: WP_085749992.1 or WP_085751214.1 or WP_085752270.1

39. Acetyl-CoA acyltransferase (hexadecanoyl-CoA), (r)
   3-Oxooctadecanoyl-CoA + CoA <=> Acetyl-CoA + Palmitoyl-CoA (n-C16:0CoA)  (cytosol)
   Genes: WP_085749761.1 or WP_085749989.1 or WP_085749994.1 or WP_085753183.1

40. Acetyl-CoA carboxylase, EC 6.4.1.2
   Acetyl-CoA + ATP + Bicarbonate => ADP + H+ + Malonyl-CoA + Phosphate  (cytosol)
   Genes: WP_085750778.1 and WP_085751247.1 and WP_085753042.1 and WP_085753043.1

41. Malonyl-CoA-ACP transacylase, EC 2.3.1.86
   Acyl carrier protein + Malonyl-CoA <=> CoA + Malonyl-[acyl-carrier protein]  (cytosol)
   Genes: WP_085751849.1 or WP_085752922.1 or (WP_056664864.1 and WP_085752922.1)

42. Fatty acid biosynthesis (n-C12:0)
   Acetoacetyl-ACP + 14 H+ + 4 Malonyl-[acyl-carrier protein] + 10 NADPH => 4 Acyl carrier protein + 4 CO2 + Dodecanoyl-ACP (n-C12:0ACP) + 5 H2O + 10 NADP+  (cytosol)
   Genes: (WP_085750537.1 and WP_085751022.1 and WP_085752920.1 and WP_085752921.1) or (WP_085750537.1 and WP_085751022.1 and WP_085752921.1 and WP_085753354.1)

43. Acetyl-CoA ACP transacylase, EC 2.3.1.86
   Acyl carrier protein + Acetyl-CoA <=> Acetyl-ACP + CoA  (cytosol)
   Genes: WP_085752920.1 or WP_085752923.1 or WP_085753354.1 or WP_085753357.1 or (WP_056664864.1 and WP_085752923.1)

44. Beta-ketoacyl-ACP synthase, EC 2.3.1.86
   Acetyl-ACP + H+ + Malonyl-[acyl-carrier protein] => Acyl carrier protein + Acetoacetyl-ACP + CO2  (cytosol)
   Genes: WP_085752920.1 or WP_085752923.1 or WP_085753354.1 or WP_085753357.1

45. Fatty acid biosynthesis (n-C14:0)
   Acetoacetyl-ACP + 17 H+ + 5 Malonyl-[acyl-carrier protein] + 12 NADPH => 5 Acyl carrier protein + 5 CO2 + 6 H2O + Myristoyl-ACP (n-C14:0ACP) + 12 NADP+  (cytosol)
   Genes: (WP_085750537.1 and WP_085751022.1 and WP_085752920.1 and WP_085752921.1) or (WP_085750537.1 and WP_085751022.1 and WP_085752921.1 and WP_085753354.1)

46. Fatty acid biosynthesis (n-C16:0)
   Acetoacetyl-ACP + 20 H+ + 6 Malonyl-[acyl-carrier protein] + 14 NADPH => 6 Acyl carrier protein + 6 CO2 + 7 H2O + 14 NADP+ + Palmitoyl-ACP (n-C16:0ACP)  (cytosol)
   Genes: (WP_085750537.1 and WP_085751022.1 and WP_085752920.1 and WP_085752921.1) or (WP_085750537.1 and WP_085751022.1 and WP_085752921.1 and WP_085753354.1)

47. 3-hydroxy-myristoyl-ACP synthesis
   Dodecanoyl-ACP (n-C12:0ACP) + 2 H+ + Malonyl-[acyl-carrier protein] + NADPH => (R)-3-Hydroxytetradecanoyl-[acyl-carrier protein] + Acyl carrier protein + CO2 + NADP+  (cytosol)
   Genes: (WP_085752920.1 and WP_085752921.1) or (WP_085752921.1 and WP_085753354.1)

48. Beta-ketoacyl-ACP synthase (2), EC 2.3.1.180
   Acetyl-CoA + H+ + Malonyl-[acyl-carrier protein] => Acetoacetyl-ACP + CO2 + CoA  (cytosol)
   Genes: WP_085752920.1 or WP_085752923.1 or WP_085753357.1

49. Malonyl-ACP decarboxylase, EC 4.1.1.87
   H+ + Malonyl-[acyl-carrier protein] => Acetyl-ACP + CO2  (cytosol)
   Genes: WP_085752920.1 or WP_085752923.1 or WP_085753354.1 or WP_085753357.1

50. Acetyl-CoA C-acyltransferase (decanoyl-CoA) (r), EC 2.3.1.9
   3-Oxododecanoyl-CoA + CoA => Acetyl-CoA + Decanoyl-CoA (n-C10:0CoA)  (cytosol)
   Genes: WP_085749743.1 or WP_085749989.1 or WP_085749994.1 or WP_085753183.1

51. 3-hydroxyacyl-CoA dehydrogenase (3-oxododecanoyl-CoA), EC 1.1.1.35
   3-Oxododecanoyl-CoA + H+ + NADH <=> (S)-3-Hydroxydodecanoyl-CoA + NAD+  (cytosol)
   Genes: WP_085749742.1 or WP_085749992.1 or WP_085751652.1

52. 3-hydroxyacyl-CoA dehydrogenase (3-oxododecanoyl-CoA), EC 1.1.1.35
   (S)-3-Hydroxydodecanoyl-CoA + NAD+ => 3-Oxododecanoyl-CoA + H+ + NADH  (cytosol)
   Genes: WP_085749992.1 or WP_085751214.1 or WP_085752270.1

53. 3-hydroxyacyl-CoA dehydrogenase (3-oxooctadecanoyl-CoA), peroxisomal, EC 1.1.1.35
   3-Oxooctadecanoyl-CoA + H+ + NADH <=> (S)-3-Hydroxyoctadecanoyl-CoA + NAD+  (cytosol)
   Genes: WP_085749992.1 or WP_085751652.1

54. 3-hydroxyacyl-CoA dehydrogenase (3-oxooctadecanoyl-CoA), EC 1.1.1.35
   (S)-3-Hydroxyoctadecanoyl-CoA + NAD+ => 3-Oxooctadecanoyl-CoA + H+ + NADH  (cytosol)
   Genes: WP_085749992.1 or WP_085752270.1